Cell cycle organisation > mitosis and meiosis > meiotic recombination > meiotic initiation > homolog pairing factor (ASY1)
Glycine max, MapMan bin assignment (PLAZA 5.0)

Identifier: 13.3.5.1.4
Parent bin: Cell cycle organisation > mitosis and meiosis > meiotic recombination > meiotic initiation

Genes assigned to this bin (2):
- LOC100792473 (meiosis-specific protein ASY1)
- LOC112935895 (REF/SRPP-like protein)
